One subsystem of EMBL GEMs Sporosarcina koreensis S K12, a genome-scale metabolic model of Sporosarcina koreensis S K12: 7 reactions and 8 genes.
The model file names no subsystems; reactions are grouped by the subsystem or pathway that their identifiers have in BiGG, VMH, KEGG or MetaCyc, so a group may be only a fragment of its pathway.

- H2O + Nicotinamide adenine dinucleotide + Propanal => 2 H+ + Nicotinamide adenine dinucleotide - reduced + Propionate (n-C3:0) in the cytosol. Aldehyde dehydrogenase  propanal  NAD, encoded by WP_040285031.1.
- H2O + Nicotinamide adenine dinucleotide + Hexanal => 2 H+ + Hexanoate (n-C6:0) + Nicotinamide adenine dinucleotide - reduced in the cytosol. Aldehyde dehydrogenase  hexanal  NAD (EC 1.2.1.3, 1.2.1.36, 1.2.1.48), encoded by WP_040285031.1.
- L-Arabinose + H+ + Nicotinamide adenine dinucleotide phosphate - reduced <=> Nicotinamide adenine dinucleotide phosphate + L Arabinitol in the cytosol. Arabinose reductase (EC 1.1.1.2, 1.1.1.21), encoded by WP_098060118.1.
- 2 Glyoxylate + H+ => CO2 + 2 Hydroxy 3 oxopropanoate in the cytosol. Glyoxalate carboligase (EC 4.1.1.47), encoded by WP_098060116.1.
- (R)-Glycerate + Nicotinamide adenine dinucleotide <=> H+ + Nicotinamide adenine dinucleotide - reduced + 2 Hydroxy 3 oxopropanoate in the cytosol. 2 hydroxy 3 oxopropionate reductase  NAD (EC 1.1.1, 1.1.1.60), encoded by WP_040287010.1.
- Flavin adenine dinucleotide reduced [cytosol] + 2 H+ [extracellular space] + Menaquinone 7 [cytosol] => Flavin adenine dinucleotide oxidized [cytosol] + 2 H+ [cytosol] + Menaquinol 7 [cytosol]. Succinate dehydrogenase, encoded by WP_040286253.1 and WP_040286254.1 and WP_052461733.1.
- H+ + L-tartrate => CO2 + (R)-Glycerate in the cytosol. Tartrate decarboxylase (EC 4.1.1.73), encoded by WP_040286319.1.

Genes: WP_040285031.1, WP_098060118.1, WP_098060116.1, WP_040287010.1, WP_040286253.1, WP_040286254.1, WP_052461733.1, WP_040286319.1

Subsystem: Carbohydrates and related molecules